One subsystem of Path2Models BMID000000141074, a genome-scale metabolic model of Ornithorhynchus anatinus: 6 reactions and 7 genes.
The model assigns no subsystems; reactions are grouped by the KEGG pathway of their KEGG reaction, so a group may be only a fragment of its pathway. Arrows are two-way because the pipeline did not curate directions.

1. L-tyrosine:2-oxoglutarate aminotransferase, EC 2.6.1.1, 2.6.1.5, 2.6.1.57, 2.6.1.9
   2-oxoglutarate + L-tyrosine zwitterion <-> 3-(4-hydroxyphenyl)pyruvate + L-glutamate  (intracellular)
   Genes: TAT or GOT2 or GOT1
   KEGG R00734

2. L-Tyrosine:oxygen oxidoreductase (deaminating), EC 1.4.3.2
   H(+) + H2O + dioxygen + L-tyrosine zwitterion <-> H(+) + NH4(+) + 3-(4-hydroxyphenyl)pyruvate + hydrogen peroxide  (intracellular)
   Genes: GOT2 or GOT1 or TAT
   KEGG R00729

3. 4-(2-Aminoethyl)-1,2-benzenediol:oxygen oxidoreductase(deaminating)(flavin-containing), EC 1.4.3.21, 1.4.3.4, 1.4.3.6, 1.4.9.2
   H2O + dopamine + dioxygen <-> 3,4-dihydroxyphenylacetaldehyde + NH4(+) + hydrogen peroxide  (intracellular)
   Genes: LOC100081953 or MAOA
   KEGG R04300

4. 1,2-Benzenediol:oxygen oxidoreductase, EC 1.10.3.1, 1.14.18.1
   dioxygen + 2 L-tyrosine zwitterion <-> 2 L-dopa zwitterion  (intracellular)
   Genes: TYR
   KEGG R00031, R00731

5. 3,4-Dihydroxy-L-phenylalanine carboxy-lyase, EC 4.1.1.25, 4.1.1.28
   H(+) + L-dopa zwitterion <-> CO(2) + dopamine  (intracellular)
   Genes: DDC
   KEGG R02080

6. L-tyrosine carboxy-lyase (tyramine-forming), EC 4.1.1.25, 4.1.1.28
   H(+) + L-tyrosine zwitterion <-> CO(2) + tyramine  (intracellular)
   Genes: DDC
   KEGG R00736

Genes: TAT, GOT2, GOT1, LOC100081953, MAOA, DDC, TYR

Subsystem: Isoquinoline alkaloid biosynthesis